Lipoprotein biosynthesis (signal peptide cleavage) in [Ruminococcus] lactaris ATCC 29176

Class: Protein modification. Proteins placed by automatic annotation (unreviewed entries).

Other members. Genes: lspA (RUMLAC_00448, B5CLX4)
